Organism: Oreochromis aureus. Proteins placed by automatic annotation (unreviewed entries).

Other members. Genes: LOC116333796 (A0A668TFT0), PAPSS1 (A0A668URZ5)

Pathway: sulfate assimilation (sulfur metabolism) in Oreochromis aureus.
